Prostaglandin biosynthesis in Litomosoides sigmodontis

Class: Lipid metabolism. Proteins placed by automatic annotation (unreviewed entries).

Member: prostaglandin-E synthase (EC 5.3.99.3). Genes: NLS_LOCUS2135 (A0A3P6SZL3)
  prostaglandin H2 = prostaglandin E2 [RHEA:12893]
  prostaglandin H2 = (12S)-hydroxy-(5Z,8E,10E)-heptadecatrienoate + malonaldehyde [RHEA:48644]
